Organism: Darwinula stevensoni. Proteins placed by automatic annotation (unreviewed entries).

Sub-pathway: isocitrate from oxaloacetate
Step 1 of 2: citrate synthase (unknown stereospecificity) (EC 2.3.3.16); citrate (Si)-synthase (EC 2.3.3.1). Genes: DSTB1V02_LOCUS1361 (A0A7R8ZY82)
  oxaloacetate + acetyl-CoA + H2O = citrate + CoA + H(+) [RHEA:16845]
Step 2 of 2: aconitate hydratase (EC 4.2.1.3). Genes: DSTB1V02_LOCUS7432 (A0A7R8XBP7)
  citrate = D-threo-isocitrate [RHEA:10336]

Sub-pathway: succinate from succinyl-CoA (ligase route)
Step 1 of 1: succinate--CoA ligase (ADP-forming) (EC 6.2.1.5); succinate--CoA ligase (GDP-forming) (EC 6.2.1.4). Genes: DSTB1V02_LOCUS7689 (A0A7R8XIK5), DSTB1V02_LOCUS7821 (A0A7R9A4K7)
  succinate + ATP + CoA = succinyl-CoA + ADP + phosphate [RHEA:17661]
  GTP + succinate + CoA = succinyl-CoA + GDP + phosphate [RHEA:22120]

Sub-pathway: fumarate from succinate (eukaryal route)
Step 1 of 1: succinate dehydrogenase (EC 1.3.5.1). Genes: DSTB1V02_LOCUS8089 (A0A7R8XIF6), DSTB1V02_LOCUS5713 (A0A7R9A318)
  a quinone + succinate = fumarate + a quinol [RHEA:40523]

Not placed at a step:
Other members. Genes: DSTB1V02_LOCUS5077 (A0A7R8XDI4), DSTB1V02_LOCUS916 (A0A7R8ZXU3), DSTB1V02_LOCUS14686 (A0A7R9FTS8)

Pathway: tricarboxylic acid cycle (carbohydrate metabolism) in Darwinula stevensoni.
